NAD(+) biosynthesis in Kluyveromyces lactis NRRL Y-1140

Class: Cofactor biosynthesis. Proteins placed by automatic annotation (unreviewed entries).

Sub-pathway: nicotinate D-ribonucleotide from nicotinate
Step 1 of 1: nicotinate phosphoribosyltransferase (EC 6.3.4.21). Genes: KLLA0_D06655g (Q6CRT2)
  5-phospho-alpha-D-ribose 1-diphosphate + nicotinate + ATP + H2O = nicotinate beta-D-ribonucleotide + ADP + phosphate + diphosphate [RHEA:36163]

Sub-pathway: deamido-NAD(+) from nicotinate D-ribonucleotide
Step 1 of 1: nicotinate-nucleotide adenylyltransferase (EC 2.7.7.18); nicotinamide-nucleotide adenylyltransferase (EC 2.7.7.1). Genes: KLLA0_C18051g (Q6CST4)
  nicotinate beta-D-ribonucleotide + ATP + H(+) = deamido-NAD(+) + diphosphate [RHEA:22860]
  beta-nicotinamide D-ribonucleotide + ATP + H(+) = diphosphate + NAD(+) [RHEA:21360]

Sub-pathway: NAD(+) from deamido-NAD(+) (L-Gln route)
Step 1 of 1: NAD(+) synthase (glutamine-hydrolyzing) (EC 6.3.5.1). Genes: KLLA0_D13024g (Q6CQZ6)
  deamido-NAD(+) + L-glutamine + ATP + H2O = L-glutamate + AMP + diphosphate + NAD(+) + H(+) [RHEA:24384]
